One subsystem of EMBL GEMs Helicobacter suis HS1, a genome-scale metabolic model of Helicobacter suis HS1: 5 reactions and 4 genes.
The model file names no subsystems; reactions are grouped by the subsystem or pathway that their identifiers have in BiGG, VMH, KEGG or MetaCyc, so a group may be only a fragment of its pathway.

1. Ribose-5-phosphate isomerase, EC 5.3.1.6
   Alpha-D-Ribose 5-phosphate ⇌ D-Ribulose 5-phosphate  (cytosol)
   Genes: rpiB [WP_006565192_1]

2. Ribulose 5-phosphate 3-epimerase, EC 5.1.3.1
   D-Ribulose 5-phosphate ⇌ D-Xylulose 5-phosphate  (cytosol)
   Genes: rpe [WP_034376926_1]

3. Transketolase, EC 2.2.1.1
   Alpha-D-Ribose 5-phosphate + D-Xylulose 5-phosphate ⇌ Glyceraldehyde 3-phosphate + Sedoheptulose 7-phosphate  (cytosol)
   Genes: WP_006563907.1

4. Transaldolase, EC 2.2.1.2
   Glyceraldehyde 3-phosphate + Sedoheptulose 7-phosphate ⇌ D-Erythrose 4-phosphate + D-Fructose 6-phosphate  (cytosol)
   Genes: WP_006564512.1

5. Transketolase, EC 2.2.1.1
   D-Erythrose 4-phosphate + D-Xylulose 5-phosphate ⇌ D-Fructose 6-phosphate + Glyceraldehyde 3-phosphate  (cytosol)
   Genes: WP_006563907.1

Subsystem: Pentose phosphate pathway